# Multi-process regulation > circadian clock system > evening element regulation > Evening Complex (EC) > component ELF4

Organism: Setaria viridis
Source: MapMan bin assignment (PLAZA 5.0)

Genes assigned to this bin (3):
- LOC117840261 (protein ELF4-LIKE 4)
- LOC117843019 (protein ELF4-LIKE 4)
- LOC117866319 (protein ELF4-LIKE 4)

Identifier: 27.1.6.3.3
Parent bin: Multi-process regulation > circadian clock system > evening element regulation > Evening Complex (EC)
